Do004282.1 targets
Dichanthelium oligosanthes, PlantRegMap

Method: promoter motif matches that lie in conserved elements or pass the FunTFBS conservation filter

Targets with a functional binding site (FunTFBS) (165):
Do023191.1, Do012383.1, Do007629.1, Do019560.1, Do008363.1, Do010705.1, Do018394.1, Do021997.1, Do016205.1, Do014187.1, Do015947.1, Do014391.1, Do019251.1, Do015932.1, Do000478.1, Do020502.1, Do005046.1, Do006560.1, Do005947.1, Do005754.1, Do007213.1, Do014296.1, Do018107.1, Do014156.1, Do006657.1,
Do000461.1, Do021058.1, Do003574.1, Do004458.1, Do004498.1, Do005408.1, Do000363.1, Do002911.1, Do001058.1, Do007968.1, Do016457.1, Do024757.1, Do011281.1, Do024622.1, Do015066.1, Do029486.1, Do009507.1, Do015595.1, Do023742.1, Do024256.1, Do016164.1, Do012327.1, Do003557.1, Do003616.1, Do028379.1,
Do003777.1, Do016100.1, Do014309.1, Do017234.1, Do006326.1, Do014619.1, Do025426.1, Do022204.1, Do022569.1, Do025804.1, Do017508.1, Do007283.1, Do012684.1, Do003107.1, Do026189.1, Do008946.1, Do028605.1, Do019583.1, Do028913.1, Do004638.1, Do002888.1, Do001039.1, Do017115.1, Do005261.1, Do007179.1,
Do017646.1, Do001416.1, Do027267.1, Do005480.1, Do016023.1, Do021581.1, Do003409.1, Do010684.1, Do009850.1, Do005639.1, Do012292.1, Do010253.1, Do008928.1, Do028007.1, Do015358.1, Do009242.1, Do020078.1, Do004178.1, Do013697.1, Do027568.1, Do016768.1, Do010106.1, Do000264.1, Do022543.1, Do005067.1,
Do011269.1, Do021868.1, Do002371.1, Do004334.1, Do006411.1, Do018733.1, Do002639.1, Do009063.1, Do010411.1, Do003247.1, Do017603.1, Do011475.1, Do013568.1, Do015600.1, Do004265.1, Do015398.1, Do000607.1, Do005145.1, Do019562.1, Do018456.1, Do004294.1, Do013221.1, Do015659.1, Do021726.1, Do011876.1,
Do009636.1, Do020912.1, Do015016.1, Do000002.1, Do014950.1, Do006237.1, Do004262.1, Do006985.1, Do006098.1, Do001648.1, Do013559.1, Do024714.1, Do022701.1, Do020069.1, Do010034.1, Do027072.1, Do011677.1, Do012484.1, Do024825.1, Do027218.1, Do021069.1, Do023119.1, Do010788.1, Do027587.1, Do027507.1,
Do018338.1, Do016198.1, Do023737.1, Do028461.1, Do018542.1, Do010500.1, Do002914.1, Do013032.1, Do001034.1, Do013990.1, Do018605.1, Do007015.1, Do019616.1, Do008152.1, Do024715.1

Targets with a motif in a conserved element (1360):
Do000001.1 Do000022.1 Do000033.1 Do000038.1 Do000054.1 Do000068.1 Do000070.1 Do000072.1 Do000081.1 Do000082.1 Do000111.1 Do000112.1 Do000130.1 Do000135.1 Do000148.1 Do000218.1 Do000254.1 Do000266.1 Do000286.1 Do000287.1 Do000334.1 Do000338.1 Do000352.1 Do000357.1 Do000360.1
Do000394.1 Do000417.1 Do000420.1 Do000448.1 Do000456.1 Do000459.1 Do000466.1 Do000480.1 Do000502.1 Do000514.1 Do000529.1 Do000534.1 Do000545.1 Do000548.1 Do000571.1 Do000586.1 Do000587.1 Do000593.1 Do000605.1 Do000612.1 Do000653.1 Do000678.1 Do000689.1 Do000696.1 Do000697.1
Do000719.1 Do000720.1 Do000736.1 Do000751.1 Do000752.1 Do000756.1 Do000765.1 Do000783.1 Do000798.1 Do000800.1 Do000809.1 Do000827.1 Do000831.1 Do000832.1 Do000852.1 Do000876.1 Do000894.1 Do000912.1 Do000955.1 Do000989.1 Do001001.1 Do001002.1 Do001007.1 Do001008.1 Do001024.1
Do001044.1 Do001047.1 Do001048.1 Do001074.1 Do001083.1 Do001112.1 Do001123.1 Do001124.1 Do001186.1 Do001237.1 Do001262.1 Do001268.1 Do001269.1 Do001288.1 Do001307.1 Do001314.1 Do001350.1 Do001382.1 Do001390.1 Do001391.1 Do001397.1 Do001427.1 Do001428.1 Do001433.1 Do001450.1
Do001460.1 Do001467.1 Do001469.1 Do001482.1 Do001551.1 Do001564.1 Do001572.1 Do001606.1 Do001633.1 Do001649.1 Do001661.1 Do001683.1 Do001704.1 Do001718.1 Do001782.1 Do001818.1 Do001820.1 Do001821.1 Do001822.1 Do001825.1 Do001831.1 Do001840.1 Do001854.1 Do001904.1 Do001911.1
Do001930.1 Do001937.1 Do001945.1 Do001950.1 Do001957.1 Do001991.1 Do001994.1 Do002002.1 Do002032.1 Do002041.1 Do002043.1 Do002055.1 Do002064.1 Do002066.1 Do002073.1 Do002091.1 Do002126.1 Do002127.1 Do002134.1 Do002143.1 Do002149.1 Do002157.1 Do002178.1 Do002201.1 Do002207.1
Do002212.1 Do002244.1 Do002281.1 Do002284.1 Do002307.1 Do002324.1 Do002332.1 Do002338.1 Do002390.1 Do002406.1 Do002420.1 Do002429.1 Do002450.1 Do002486.1 Do002491.1 Do002498.1 Do002501.1 Do002502.1 Do002552.1 Do002570.1 Do002579.1 Do002585.1 Do002598.1 Do002612.1 Do002660.1
Do002713.1 Do002719.1 Do002722.1 Do002729.1 Do002733.1 Do002738.1 Do002744.1 Do002751.1 Do002756.1 Do002772.1 Do002791.1 Do002800.1 Do002818.1 Do002844.1 Do002872.1 Do002877.1 Do002883.1 Do002889.1 Do002909.1 Do002951.1 Do002970.1 Do002985.1 Do002989.1 Do002992.1 Do003006.1
Do003020.1 Do003029.1 Do003084.1 Do003089.1 Do003122.1 Do003128.1 Do003149.1 Do003170.1 Do003184.1 Do003185.1 Do003280.1 Do003291.1 Do003301.1 Do003324.1 Do003382.1 Do003422.1 Do003427.1 Do003460.1 Do003465.1 Do003477.1 Do003479.1 Do003496.1 Do003525.1 Do003544.1 Do003556.1
Do003559.1 Do003570.1 Do003573.1 Do003575.1 Do003583.1 Do003598.1 Do003632.1 Do003633.1 Do003687.1 Do003716.1 Do003764.1 Do003807.1 Do003813.1 Do003900.1 Do003918.1 Do003920.1 Do003930.1 Do003948.1 Do003957.1 Do003959.1 Do003972.1 Do003973.1 Do003994.1 Do004000.1 Do004051.1
Do004059.1 Do004072.1 Do004097.1 Do004137.1 Do004140.1 Do004154.1 Do004158.1 Do004163.1 Do004172.1 Do004214.1 Do004228.1 Do004233.1 Do004268.1 Do004272.1 Do004274.1 Do004312.1 Do004323.1 Do004332.1 Do004353.1 Do004362.1 Do004377.1 Do004387.1 Do004391.1 Do004436.1 Do004468.1
Do004480.1 Do004502.1 Do004514.1 Do004538.1 Do004558.1 Do004570.1 Do004573.1 Do004580.1 Do004583.1 Do004619.1 Do004645.1 Do004662.1 Do004664.1 Do004714.1 Do004765.1 Do004766.1 Do004769.1 Do004825.1 Do004874.1 Do004876.1 Do004888.1 Do004896.1 Do004898.1 Do004939.1 Do004972.1
Do004993.1 Do005014.1 Do005020.1 Do005087.1 Do005139.1 Do005158.1 Do005200.1 Do005227.1 Do005228.1 Do005235.1 Do005244.1 Do005263.1 Do005275.1 Do005276.1 Do005300.1 Do005328.1 Do005378.1 Do005379.1 Do005409.1 Do005418.1 Do005439.1 Do005467.1 Do005469.1 Do005473.1 Do005527.1
Do005544.1 Do005545.1 Do005550.1 Do005555.1 Do005603.1 Do005607.1 Do005620.1 Do005674.1 Do005687.1 Do005707.1 Do005708.1 Do005733.1 Do005759.1 Do005777.1 Do005791.1 Do005796.1 Do005797.1 Do005808.1 Do005826.1 Do005859.1 Do005866.1 Do005868.1 Do005892.1 Do005903.1 Do005905.1
Do005908.1 Do005912.1 Do005923.1 Do005956.1 Do005973.1 Do005987.1 Do006011.1 Do006041.1 Do006043.1 Do006087.1 Do006094.1 Do006096.1 Do006130.1 Do006139.1 Do006155.1 Do006162.1 Do006163.1 Do006165.1 Do006179.1 Do006201.1 Do006211.1 Do006213.1 Do006222.1 Do006230.1 Do006240.1
Do006251.1 Do006263.1 Do006334.1 Do006343.1 Do006347.1 Do006370.1 Do006379.1 Do006383.1 Do006384.1 Do006437.1 Do006438.1 Do006446.1 Do006468.1 Do006478.1 Do006497.1 Do006498.1 Do006499.1 Do006505.1 Do006535.1 Do006557.1 Do006578.1 Do006583.1 Do006590.1 Do006604.1 Do006611.1
Do006718.1 Do006727.1 Do006734.1 Do006744.1 Do006756.1 Do006758.1 Do006765.1 Do006773.1 Do006787.1 Do006815.1 Do006828.1 Do006837.1 Do006870.1 Do006896.1 Do006910.1 Do006917.1 Do006948.1 Do006961.1 Do006981.1 Do006998.1 Do007026.1 Do007047.1 Do007048.1 Do007054.1 Do007058.1
Do007061.1 Do007065.1 Do007098.1 Do007099.1 Do007105.1 Do007108.1 Do007114.1 Do007116.1 Do007123.1 Do007190.1 Do007209.1 Do007211.1 Do007218.1 Do007223.1 Do007264.1 Do007290.1 Do007321.1 Do007323.1 Do007333.1 Do007351.1 Do007379.1 Do007437.1 Do007458.1 Do007489.1 Do007494.1
Do007514.1 Do007542.1 Do007549.1 Do007624.1 Do007625.1 Do007626.1 Do007689.1 Do007690.1 Do007713.1 Do007748.1 Do007774.1 Do007777.1 Do007779.1 Do007789.1 Do007793.1 Do007799.1 Do007842.1 Do007849.1 Do007877.1 Do007891.1 Do007905.1 Do007917.1 Do007931.1 Do007988.1 Do008012.1
Do008022.1 Do008033.1 Do008057.1 Do008058.1 Do008064.1 Do008074.1 Do008075.1 Do008086.1 Do008090.1 Do008093.1 Do008098.1 Do008107.1 Do008110.1 Do008151.1 Do008167.1 Do008179.1 Do008193.1 Do008202.1 Do008260.1 Do008262.1 Do008268.1 Do008317.1 Do008326.1 Do008350.1 Do008387.1
Do008417.1 Do008445.1 Do008446.1 Do008451.1 Do008455.1 Do008510.1 Do008519.1 Do008523.1 Do008549.1 Do008572.1 Do008621.1 Do008623.1 Do008632.1 Do008693.1 Do008709.1 Do008715.1 Do008717.1 Do008728.1 Do008741.1 Do008743.1 Do008749.1 Do008761.1 Do008842.1 Do008903.1 Do008914.1
Do008924.1 Do008962.1 Do008969.1 Do008979.1 Do008986.1 Do008994.1 Do009100.1 Do009101.1 Do009110.1 Do009164.1 Do009199.1 Do009212.1 Do009224.1 Do009230.1 Do009255.1 Do009299.1 Do009300.1 Do009312.1 Do009363.1 Do009384.1 Do009433.1 Do009442.1 Do009451.1 Do009454.1 Do009470.1
Do009496.1 Do009503.1 Do009545.1 Do009663.1 Do009686.1 Do009693.1 Do009702.1 Do009752.1 Do009807.1 Do009814.1 Do009837.1 Do009841.1 Do009842.1 Do009843.1 Do009847.1 Do009856.1 Do009893.1 Do009902.1 Do009931.1 Do009945.1 Do009965.1 Do009983.1 Do010047.1 Do010057.1 Do010083.1
Do010110.1 Do010116.1 Do010131.1 Do010236.1 Do010285.1 Do010292.1 Do010350.1 Do010352.1 Do010378.1 Do010386.1 Do010388.1 Do010404.1 Do010415.1 Do010477.1 Do010492.1 Do010493.1 Do010543.1 Do010561.1 Do010566.1 Do010577.1 Do010601.1 Do010603.1 Do010635.1 Do010647.1 Do010671.1
Do010680.1 Do010714.1 Do010716.1 Do010720.1 Do010770.1 Do010802.1 Do010811.1 Do010855.1 Do010873.1 Do010915.1 Do010916.1 Do010941.1 Do010945.1 Do010946.1 Do010961.1 Do010989.1 Do010991.1 Do011038.1 Do011085.1 Do011100.1 Do011115.1 Do011116.1 Do011142.1 Do011151.1 Do011161.1
Do011196.1 Do011210.1 Do011292.1 Do011304.1 Do011309.1 Do011313.1 Do011346.1 Do011354.1 Do011385.1 Do011401.1 Do011418.1 Do011449.1 Do011451.1 Do011468.1 Do011474.1 Do011491.1 Do011496.1 Do011504.1 Do011510.1 Do011526.1 Do011546.1 Do011547.1 Do011562.1 Do011573.1 Do011589.1
Do011594.1 Do011598.1 Do011611.1 Do011618.1 Do011623.1 Do011624.1 Do011695.1 Do011720.1 Do011760.1 Do011764.1 Do011778.1 Do011781.1 Do011860.1 Do011861.1 Do011866.1 Do011883.1 Do011892.1 Do011904.1 Do011906.1 Do011954.1 Do011988.1 Do011990.1 Do011996.1 Do012029.1 Do012035.1
Do012069.1 Do012116.1 Do012164.1 Do012168.1 Do012190.1 Do012219.1 Do012242.1 Do012250.1 Do012262.1 Do012282.1 Do012300.1 Do012311.1 Do012317.1 Do012334.1 Do012348.1 Do012356.1 Do012359.1 Do012364.1 Do012365.1 Do012366.1 Do012369.1 Do012372.1 Do012389.1 Do012398.1 Do012415.1
Do012418.1 Do012425.1 Do012428.1 Do012457.1 Do012459.1 Do012485.1 Do012517.1 Do012524.1 Do012547.1 Do012562.1 Do012628.1 Do012631.1 Do012635.1 Do012643.1 Do012742.1 Do012744.1 Do012757.1 Do012762.1 Do012768.1 Do012809.1 Do012852.1 Do012905.1 Do012926.1 Do012929.1 Do012942.1
Do012970.1 Do012973.1 Do013045.1 Do013052.1 Do013056.1 Do013093.1 Do013095.1 Do013100.1 Do013101.1 Do013105.1 Do013120.1 Do013121.1 Do013135.1 Do013136.1 Do013144.1 Do013148.1 Do013164.1 Do013201.1 Do013308.1 Do013368.1 Do013384.1 Do013399.1 Do013429.1 Do013433.1 Do013435.1
Do013447.1 Do013451.1 Do013466.1 Do013511.1 Do013520.1 Do013524.1 Do013539.1 Do013543.1 Do013560.1 Do013566.1 Do013576.1 Do013581.1 Do013583.1 Do013609.1 Do013610.1 Do013637.1 Do013699.1 Do013700.1 Do013711.1 Do013720.1 Do013723.1 Do013731.1 Do013812.1 Do013845.1 Do013851.1
Do013858.1 Do013859.1 Do013891.1 Do013958.1 Do013968.1 Do013986.1 Do013993.1 Do013996.1 Do014001.1 Do014014.1 Do014017.1 Do014048.1 Do014052.1 Do014060.1 Do014061.1 Do014078.1 Do014085.1 Do014155.1 Do014215.1 Do014216.1 Do014223.1 Do014225.1 Do014231.1 Do014266.1 Do014276.1
Do014284.1 Do014318.1 Do014320.1 Do014328.1 Do014428.1 Do014432.1 Do014456.1 Do014486.1 Do014492.1 Do014511.1 Do014525.1 Do014527.1 Do014533.1 Do014553.1 Do014557.1 Do014567.1 Do014581.1 Do014583.1 Do014591.1 Do014606.1 Do014629.1 Do014634.1 Do014655.1 Do014665.1 Do014669.1
Do014684.1 Do014702.1 Do014712.1 Do014725.1 Do014727.1 Do014741.1 Do014751.1 Do014753.1 Do014754.1 Do014790.1 Do014825.1 Do014931.1 Do014934.1 Do014974.1 Do014990.1 Do014994.1 Do015012.1 Do015021.1 Do015054.1 Do015134.1 Do015146.1 Do015179.1 Do015194.1 Do015203.1 Do015211.1
Do015233.1 Do015251.1 Do015286.1 Do015294.1 Do015321.1 Do015361.1 Do015369.1 Do015390.1 Do015391.1 Do015409.1 Do015443.1 Do015450.1 Do015532.1 Do015569.1 Do015571.1 Do015572.1 Do015586.1 Do015616.1 Do015627.1 Do015632.1 Do015637.1 Do015638.1 Do015641.1 Do015644.1 Do015668.1
Do015678.1 Do015682.1 Do015719.1 Do015735.1 Do015750.1 Do015771.1 Do015774.1 Do015799.1 Do015810.1 Do015821.1 Do015836.1 Do015846.1 Do015869.1 Do015915.1 Do015946.1 Do015971.1 Do015990.1 Do016034.1 Do016038.1 Do016055.1 Do016075.1 Do016080.1 Do016084.1 Do016098.1 Do016141.1
Do016142.1 Do016170.1 Do016193.1 Do016203.1 Do016204.1 Do016216.1 Do016226.1 Do016234.1 Do016256.1 Do016292.1 Do016301.1 Do016310.1 Do016317.1 Do016368.1 Do016386.1 Do016389.1 Do016426.1 Do016429.1 Do016446.1 Do016484.1 Do016486.1 Do016545.1 Do016582.1 Do016605.1 Do016607.1
Do016688.1 Do016692.1 Do016696.1 Do016724.1 Do016765.1 Do016773.1 Do016809.1 Do016828.1 Do016841.1 Do016879.1 Do016912.1 Do016922.1 Do016925.1 Do016959.1 Do016972.1 Do017037.1 Do017041.1 Do017071.1 Do017097.1 Do017098.1 Do017150.1 Do017153.1 Do017159.1 Do017167.1 Do017178.1
Do017249.1 Do017283.1 Do017313.1 Do017326.1 Do017372.1 Do017380.1 Do017411.1 Do017438.1 Do017488.1 Do017520.1 Do017565.1 Do017570.1 Do017580.1 Do017614.1 Do017631.1 Do017690.1 Do017700.1 Do017737.1 Do017758.1 Do017769.1 Do017797.1 Do017823.1 Do017828.1 Do017849.1 Do017866.1
Do017879.1 Do017883.1 Do017892.1 Do017924.1 Do017932.1 Do017942.1 Do017993.1 Do018003.1 Do018021.1 Do018074.1 Do018105.1 Do018142.1 Do018196.1 Do018198.1 Do018221.1 Do018259.1 Do018262.1 Do018283.1 Do018292.1 Do018296.1 Do018311.1 Do018329.1 Do018331.1 Do018379.1 Do018380.1
Do018388.1 Do018389.1 Do018392.1 Do018421.1 Do018440.1 Do018489.1 Do018524.1 Do018535.1 Do018559.1 Do018564.1 Do018583.1 Do018595.1 Do018627.1 Do018656.1 Do018657.1 Do018705.1 Do018707.1 Do018738.1 Do018799.1 Do018808.1 Do018822.1 Do018843.1 Do018882.1 Do018953.1 Do018982.1
Do019009.1 Do019029.1 Do019035.1 Do019072.1 Do019073.1 Do019075.1 Do019091.1 Do019134.1 Do019150.1 Do019158.1 Do019179.1 Do019264.1 Do019279.1 Do019369.1 Do019370.1 Do019424.1 Do019436.1 Do019439.1 Do019448.1 Do019462.1 Do019529.1 Do019540.1 Do019570.1 Do019571.1 Do019572.1
Do019618.1 Do019638.1 Do019640.1 Do019650.1 Do019670.1 Do019671.1 Do019689.1 Do019697.1 Do019698.1 Do019707.1 Do019754.1 Do019771.1 Do019774.1 Do019800.1 Do019827.1 Do019860.1 Do019885.1 Do019899.1 Do019902.1 Do019909.1 Do019947.1 Do019972.1 Do020042.1 Do020057.1 Do020061.1
Do020083.1 Do020093.1 Do020121.1 Do020142.1 Do020169.1 Do020177.1 Do020194.1 Do020201.1 Do020257.1 Do020259.1 Do020311.1 Do020381.1 Do020387.1 Do020399.1 Do020438.1 Do020508.1 Do020512.1 Do020514.1 Do020576.1 Do020607.1 Do020652.1 Do020658.1 Do020701.1 Do020728.1 Do020733.1
Do020781.1 Do020811.1 Do020814.1 Do020815.1 Do020921.1 Do021014.1 Do021019.1 Do021032.1 Do021072.1 Do021085.1 Do021091.1 Do021115.1 Do021125.1 Do021135.1 Do021139.1 Do021147.1 Do021170.1 Do021183.1 Do021202.1 Do021207.1 Do021213.1 Do021228.1 Do021241.1 Do021255.1 Do021282.1
Do021304.1 Do021311.1 Do021367.1 Do021376.1 Do021407.1 Do021422.1 Do021451.1 Do021520.1 Do021529.1 Do021535.1 Do021574.1 Do021615.1 Do021633.1 Do021668.1 Do021671.1 Do021739.1 Do021741.1 Do021786.1 Do021800.1 Do021803.1 Do021820.1 Do021854.1 Do021875.1 Do021885.1 Do021886.1
Do021925.1 Do022046.1 Do022113.1 Do022124.1 Do022182.1 Do022246.1 Do022279.1 Do022317.1 Do022360.1 Do022387.1 Do022411.1 Do022479.1 Do022538.1 Do022539.1 Do022555.1 Do022592.1 Do022693.1 Do022706.1 Do022713.1 Do022715.1 Do022927.1 Do022942.1 Do023011.1 Do023039.1 Do023046.1
Do023080.1 Do023115.1 Do023153.1 Do023158.1 Do023170.1 Do023192.1 Do023201.1 Do023203.1 Do023253.1 Do023271.1 Do023286.1 Do023295.1 Do023338.1 Do023354.1 Do023361.1 Do023457.1 Do023542.1 Do023575.1 Do023598.1 Do023605.1 Do023614.1 Do023663.1 Do023667.1 Do023670.1 Do023680.1
Do023707.1 Do023740.1 Do023810.1 Do023844.1 Do023885.1 Do023906.1 Do023909.1 Do023922.1 Do023962.1 Do024011.1 Do024027.1 Do024070.1 Do024160.1 Do024180.1 Do024189.1 Do024195.1 Do024235.1 Do024245.1 Do024248.1 Do024292.1 Do024298.1 Do024309.1 Do024333.1 Do024355.1 Do024357.1
Do024358.1 Do024397.1 Do024427.1 Do024457.1 Do024460.1 Do024487.1 Do024507.1 Do024523.1 Do024530.1 Do024625.1 Do024720.1 Do024723.1 Do024750.1 Do024832.1 Do024854.1 Do024864.1 Do024899.1 Do024948.1 Do024956.1 Do024999.1 Do025024.1 Do025031.1 Do025075.1 Do025149.1 Do025166.1
Do025184.1 Do025295.1 Do025366.1 Do025368.1 Do025371.1 Do025402.1 Do025418.1 Do025453.1 Do025472.1 Do025481.1 Do025517.1 Do025569.1 Do025586.1 Do025590.1 Do025607.1 Do025626.1 Do025666.1 Do025685.1 Do025754.1 Do025860.1 Do025923.1 Do025937.1 Do025963.1 Do025967.1 Do025973.1
Do025992.1 Do026014.1 Do026088.1 Do026123.1 Do026223.1 Do026281.1 Do026340.1 Do026418.1 Do026427.1 Do026483.1 Do026499.1 Do026526.1 Do026557.1 Do026564.1 Do026584.1 Do026616.1 Do026658.1 Do026692.1 Do026705.1 Do026777.1 Do026800.1 Do026833.1 Do026867.1 Do026873.1 Do026884.1
Do026986.1 Do027022.1 Do027034.1 Do027068.1 Do027075.1 Do027119.1 Do027152.1 Do027175.1 Do027187.1 Do027222.1 Do027223.1 Do027234.1 Do027262.1 Do027319.1 Do027412.1 Do027486.1 Do027524.1 Do027577.1 Do027582.1 Do027589.1 Do027593.1 Do027610.1 Do027617.1 Do027647.1 Do027684.1
Do027685.1 Do027763.1 Do027775.1 Do027786.1 Do027801.1 Do027844.1 Do027875.1 Do027913.1 Do027948.1 Do028046.1 Do028055.1 Do028111.1 Do028126.1 Do028185.1 Do028199.1 Do028322.1 Do028351.1 Do028370.1 Do028395.1 Do028404.1 Do028601.1 Do028677.1 Do028685.1 Do028795.1 Do028864.1
Do029126.1 Do029216.1 Do029390.1 Do029484.1 Do029551.1 Do029746.1 Do029766.1 Do029777.1 Do029932.1 Do030085.1
